Organism: Geothermobacter ehrlichii. Proteins placed by automatic annotation (unreviewed entries).

Member. Genes: EDC39_105152 (A0A5D3WLE5)
  C-terminal L-cysteinyl-[HypE protein] + carbamoyl phosphate + ATP + H2O = C-terminal S-carboxamide-L-cysteinyl-[HypE protein] + AMP + phosphate + diphosphate + H(+) [RHEA:55636]

Pathway: [NiFe] hydrogenase maturation (protein modification) in Geothermobacter ehrlichii.
